AGORA2 Helicobacter fennelliae MRY12 0050: Exchange/demand reaction
Organism: Helicobacter fennelliae MRY12 0050
86 reactions and 97 genes.
Reactions are grouped by the subsystem they have in other AGORA2 strains.

1. Demand for ATP, Cytosolic (DM_atp_c_)
   ATP + H2O => ADP + H+ + phosphate  (cytoplasm)

2. DNA replication (dreplication)
   => DNA replication  (cytoplasm)
   Genes: unknown genes and HFN_RS00820 and HFN_RS06785 and HFN_RS03725 and unknown gene and HFN_RS03735 and unknown genes and HFN_RS06870 and (HFN_RS01250 or HFN_RS09535) and unknown gene and HFN_RS02875 and HFN_RS07170 and HFN_RS06370 and unknown genes and (HFN_RS00185 or HFN_RS01020 or HFN_RS10840 or HFN_RS10835) and unknown gene and HFN_RS03730

3. Protein biosynthesis (pbiosynthesis)
   => Protein biosynthesis  (cytoplasm)
   Genes: HFN_RS06365 and HFN_RS02120 and HFN_RS00865 and HFN_RS06375 and HFN_RS05225 and HFN_RS02165 and HFN_RS06630 and HFN_RS04995 and HFN_RS06330 and HFN_RS05265 and HFN_RS02150 and HFN_RS05260 and unknown gene and HFN_RS07645 and HFN_RS05310 and HFN_RS06335 and HFN_RS01825 and HFN_RS05295 and HFN_RS00870 and HFN_RS05285 and HFN_RS05000 and HFN_RS02170 and HFN_RS07435 and HFN_RS05280 and HFN_RS04605 and HFN_RS05740 and HFN_RS05290 and HFN_RS07935 and HFN_RS01290 and HFN_RS05350 and HFN_RS09100 and HFN_RS01285 and HFN_RS08285 and HFN_RS02155 and HFN_RS05245 and HFN_RS08665 and HFN_RS05250 and HFN_RS09955 and HFN_RS08820 and HFN_RS02145 and HFN_RS05235 and HFN_RS00015 and HFN_RS06510 and unknown gene and HFN_RS05315 and HFN_RS03020 and unknown genes and HFN_RS04925 and HFN_RS06795 and HFN_RS05220 and HFN_RS09935 and HFN_RS05275 and HFN_RS05240 and HFN_RS05230 and HFN_RS00695 and HFN_RS05270 and HFN_RS05255 and HFN_RS05190 and HFN_RS03760 and HFN_RS08630 and HFN_RS00855 and HFN_RS08450 and HFN_RS07100 and HFN_RS05300 and HFN_RS03040 and HFN_RS05200 and HFN_RS07920 and HFN_RS05305 and HFN_RS05185 and HFN_RS09195 and HFN_RS07885 and HFN_RS09660 and HFN_RS09670 and HFN_RS05195 and HFN_RS05175 and HFN_RS11415

4. RNA transcription (rtranscription)
   => RNA transcription  (cytoplasm)
   Genes: HFN_RS08000 and HFN_RS08580 and unknown genes and HFN_RS05180 and HFN_RS09950 and HFN_RS09455 and unknown gene and HFN_RS02015 and HFN_RS02465 and HFN_RS02160 and HFN_RS08805 and unknown gene

Boundary reactions, cytoplasm, leaves the system: 4-Hydroxy-benzyl alcohol; 5-deoxyribose; L-homocysteine.

Boundary reactions, cytoplasm, both ways: 4,5-dihydroxy-2,3-pentanedione; Produced biomass; Peptidoglycan polymer (n-1 subunits).

Boundary reactions, extracellular, both ways: meso-2,6-Diaminoheptanedioate; Acetate; Adenosylcobalamin; 2-Oxoglutarate; L-alanyl-L-aspartate; L-alanyl-L-glutamine; L-alanyl-L-glutamate; L-alanylglycine; L-alanyl-L-histidine; L-alanyl-L-leucine; L-alanyl-L-threonine; L-arginine; L-asparagine; benzoate; Benzamide; calcium(2+); Cob(I)alamin; Cob(II)alamin; Cadmium; L-cysteinylglycine; Chloride; Carbon dioxide; Co2+; Cu2+; Fe2+; Fe3+; Folate; Fumarate; L-glutamate; Glycyl-L-asparagine; Glycyl-L-aspartate; Gly-Cys; Glycyl-L-glutamine; Glycyl-L-glutamate; Glycylleucine; Glycyl-L-methionine; Glycylphenylalanine; Glycylproline; Glycyl-L-tyrosine; Guanosine; proton; Water; Hg2+; L-isoleucine; potassium; L-leucine; L-lysine; L-malate; D-Methionine; L-methionine; L-methionyl-L-alanine; L-methionine-R-sulfoxide; L-Methionine Sulfoxide; magnesium; Mn2+; Menaquinone 7; Sodium; Ammonium; Nitrate; O2; Ornithine; Lead; Protoheme; hydrogenphosphate; (R)-Pantothenate; L-proline; Riboflavin; L-serine; sulfate; Spermidine; Succinate; Taurine; Thiamin monophosphate; Thymidine; L-valine; Zinc.

Genes: HFN_RS00820, HFN_RS06785, HFN_RS03725, HFN_RS03735, HFN_RS06870, HFN_RS01250, HFN_RS09535, HFN_RS02875, HFN_RS07170, HFN_RS06370, HFN_RS00185, HFN_RS01020, HFN_RS10840, HFN_RS10835, HFN_RS03730, HFN_RS06365, HFN_RS02120, HFN_RS00865, HFN_RS06375, HFN_RS05225, HFN_RS02165, HFN_RS06630, HFN_RS04995, HFN_RS06330, HFN_RS05265, HFN_RS02150, HFN_RS05260, HFN_RS07645, HFN_RS05310, HFN_RS06335, HFN_RS01825, HFN_RS05295, HFN_RS00870, HFN_RS05285, HFN_RS05000, HFN_RS02170, HFN_RS07435, HFN_RS05280, HFN_RS04605, HFN_RS05740, HFN_RS05290, HFN_RS07935, HFN_RS01290, HFN_RS05350, HFN_RS09100, HFN_RS01285, HFN_RS08285, HFN_RS02155, HFN_RS05245, HFN_RS08665, HFN_RS05250, HFN_RS09955, HFN_RS08820, HFN_RS02145, HFN_RS05235, HFN_RS00015, HFN_RS06510, HFN_RS05315, HFN_RS03020, HFN_RS04925, HFN_RS06795, HFN_RS05220, HFN_RS09935, HFN_RS05275, HFN_RS05240, HFN_RS05230, HFN_RS00695, HFN_RS05270, HFN_RS05255, HFN_RS05190, HFN_RS03760, HFN_RS08630, HFN_RS00855, HFN_RS08450, HFN_RS07100, HFN_RS05300, HFN_RS03040, HFN_RS05200, HFN_RS07920, HFN_RS05305, HFN_RS05185, HFN_RS09195, HFN_RS07885, HFN_RS09660, HFN_RS09670, HFN_RS05195, HFN_RS05175, HFN_RS11415, HFN_RS08000, HFN_RS08580, HFN_RS05180, HFN_RS09950, HFN_RS09455, HFN_RS02015, HFN_RS02465, HFN_RS02160, HFN_RS08805